Multi-process regulation > TOR (Target Of Rapamycin) signalling > protein kinase (YAK1)
Oryza sativa Japonica Group, MapMan bin assignment (MapMan store resource 541)

Identifier: 27.10.3
Parent bin: Multi-process regulation > TOR (Target Of Rapamycin) signalling

Genes assigned to this bin (2):
- LOC4330444 (dual specificity protein kinase YAK1 homolog)
- LOC4336893 (dual specificity protein kinase YAK1 homolog)
